Tetrahydrofolate interconversion in Martelella lutilitoris

Class: One-carbon metabolism. Proteins placed by automatic annotation (unreviewed entries).

Member: glycine hydroxymethyltransferase (EC 2.1.2.1); D-alanine 2-hydroxymethyltransferase (EC 2.1.2.7). Genes: glyA (FF124_09405, A0A5C4JRF7)
  (6R)-5,10-methylene-5,6,7,8-tetrahydrofolate + glycine + H2O = (6S)-5,6,7,8-tetrahydrofolate + L-serine [RHEA:15481]
  (6R)-5,10-methylene-5,6,7,8-tetrahydrofolate + D-alanine + H2O = 2-methylserine + (6S)-5,6,7,8-tetrahydrofolate [RHEA:10064]
Member: methylenetetrahydrofolate reductase (NADH) (EC 1.5.1.54); methylenetetrahydrofolate reductase [NAD(P)H] (EC 1.5.1.20). Genes: metF (FF124_15095, A0A5C4JNY1)
  (6S)-5-methyl-5,6,7,8-tetrahydrofolate + NAD(+) = (6R)-5,10-methylene-5,6,7,8-tetrahydrofolate + NADH + H(+) [RHEA:19821]
Member: methylenetetrahydrofolate dehydrogenase (NADP(+)) (EC 1.5.1.5); methenyltetrahydrofolate cyclohydrolase (EC 3.5.4.9). Genes: folD (FF124_02625, A0A5C4JX61)
  (6R)-5,10-methylene-5,6,7,8-tetrahydrofolate + NADP(+) = (6R)-5,10-methenyltetrahydrofolate + NADPH [RHEA:22812]
  (6R)-5,10-methenyltetrahydrofolate + H2O = (6R)-10-formyltetrahydrofolate + H(+) [RHEA:23700]
Member: methenyltetrahydrofolate cyclohydrolase (EC 3.5.4.9); methylenetetrahydrofolate dehydrogenase (NADP(+)) (EC 1.5.1.5). Genes: folD (FF124_05485, A0A5C4JTA7)
  (6R)-5,10-methenyltetrahydrofolate + H2O = (6R)-10-formyltetrahydrofolate + H(+) [RHEA:23700]
  (6R)-5,10-methylene-5,6,7,8-tetrahydrofolate + NADP(+) = (6R)-5,10-methenyltetrahydrofolate + NADPH [RHEA:22812]
